Heme O biosynthesis in Nocardioides psychrotolerans

Class: Porphyrin-containing compound metabolism. Proteins placed by automatic annotation (unreviewed entries).

Sub-pathway: heme O from protoheme
Step 1 of 1: heme o synthase (EC 2.5.1.141). Genes: ctaB (SAMN05216561_11067, A0A1I3JB21)
  heme b + (2E,6E)-farnesyl diphosphate + H2O = Fe(II)-heme o + diphosphate [RHEA:28070]
